Organism: Streptococcus criceti HS-6. Proteins placed by automatic annotation (unreviewed entries).

Sub-pathway: 2-amino-4-hydroxy-6-hydroxymethyl-7,8-dihydropteridine diphosphate from 7,8-dihydroneopterin triphosphate
Step 3 of 4: dihydroneopterin aldolase (EC 4.1.2.25). Genes: folB (STRCR_1455, G5JNK0)
  7,8-dihydroneopterin = 6-hydroxymethyl-7,8-dihydropterin + glycolaldehyde [RHEA:10540]
Step 4 of 4: 2-amino-4-hydroxy-6-hydroxymethyldihydropteridine diphosphokinase (EC 2.7.6.3). Genes: STRCR_1456 (G5JNK1)
  6-hydroxymethyl-7,8-dihydropterin + ATP = (7,8-dihydropterin-6-yl)methyl diphosphate + AMP + H(+) [RHEA:11412]

Sub-pathway: 7,8-dihydrofolate from 2-amino-4-hydroxy-6-hydroxymethyl-7,8-dihydropteridine diphosphate and 4-aminobenzoate
Step 1 of 2: dihydropteroate synthase (EC 2.5.1.15). Genes: sul (STRCR_1454, G5JNJ9)
  (7,8-dihydropterin-6-yl)methyl diphosphate + 4-aminobenzoate = 7,8-dihydropteroate + diphosphate [RHEA:19949]

Sub-pathway: 5,6,7,8-tetrahydrofolate from 7,8-dihydrofolate
Step 1 of 1: dihydrofolate reductase (EC 1.5.1.3). Genes: STRCR_1388 (G5JN53)
  (6S)-5,6,7,8-tetrahydrofolate + NADP(+) = 7,8-dihydrofolate + NADPH + H(+) [RHEA:15009]

Pathway: tetrahydrofolate biosynthesis (cofactor biosynthesis) in Streptococcus criceti HS-6.
